Glycerophospholipid metabolism in Izhakiella capsodis N6PO6 (part 2 of 2)
Subsystem of EMBL GEMs Izhakiella capsodis N6PO6, a genome-scale metabolic model of Izhakiella capsodis N6PO6. It holds 223 reactions and 23 genes.
The model file names no subsystems; reactions are grouped by the subsystem or pathway that their identifiers have in BiGG, VMH, KEGG or MetaCyc, so a group may be only a fragment of its pathway.

117. Lysophospholipase L2 (2-acylglycerophosphotidate, n-C16:0) (LPLIPAL2A160), EC 3.1.1.5
   2-hexadecanoyl-sn-glycerol 3-phosphate + H2O → Glycerol 3-phosphate + 2 H+ + Hexadecanoate (n-C16:0)  (cytosol)
   Genes: WP_092878672.1

118. Lysophospholipase L2 (2-acylglycerophosphotidate, n-C16:1) (LPLIPAL2A161)
   2-hexadec-9-enoyl-sn-glycerol 3-phosphate + H2O → Glycerol 3-phosphate + 2 H+ + Hexadecenoate (n-C16:1)  (cytosol)
   Genes: WP_092878672.1

119. Lysophospholipase L2 (2-acylglycerophosphotidate, n-C18:0) (LPLIPAL2A180), EC 3.1.1.5
   2-octadecanoyl-sn-glycerol 3-phosphate + H2O → Glycerol 3-phosphate + 2 H+ + Octadecanoate (n-C18:0)  (cytosol)
   Genes: WP_092878672.1

120. Lysophospholipase L2 (2-acylglycerophosphotidate, n-C18:1) (LPLIPAL2A181)
   2-octadec-11-enoyl-sn-glycerol 3-phosphate + H2O → Glycerol 3-phosphate + 2 H+ + Octadecenoate (n-C18:1)  (cytosol)
   Genes: WP_092878672.1

121. Lysophospholipase L2 (2-acylglycerophosphoethanolamine, n-C12:0) (LPLIPAL2E120)
   2-Acyl-sn-glycero-3-phosphoethanolamine (n-C12:0) + H2O → Dodecanoate (n-C12:0) + Sn-Glycero-3-phosphoethanolamine + H+  (cytosol)
   Genes: WP_092878672.1

122. Glycerophosphodiester phosphodiesterase (Glycerophosphoethanolamine) (GPDDA2), EC 3.1.4.46
   Sn-Glycero-3-phosphoethanolamine + H2O → Ethanolamine + Glycerol 3-phosphate + H+  (cytosol)
   Genes: WP_092878157.1 or WP_092878828.1

123. Lysophospholipase L2 (2-acylglycerophosphoethanolamine, n-C14:0) (LPLIPAL2E140)
   2-Acyl-sn-glycero-3-phosphoethanolamine (n-C14:0) + H2O → Sn-Glycero-3-phosphoethanolamine + H+ + Tetradecanoate (n-C14:0)  (cytosol)
   Genes: WP_092878672.1

124. Lysophospholipase L2 (2-acylglycerophosphoethanolamine, n-C14:1) (LPLIPAL2E141)
   2-Acyl-sn-glycero-3-phosphoethanolamine (n-C14:1) + H2O → Sn-Glycero-3-phosphoethanolamine + H+ + Tetradecenoate (n-C14:1)  (cytosol)
   Genes: WP_092878672.1

125. Lysophospholipase L2 (2-acylglycerophosphoethanolamine, n-C16:0) (LPLIPAL2E160), EC 3.1.1.5
   2-Acyl-sn-glycero-3-phosphoethanolamine (n-C16:0) + H2O → Sn-Glycero-3-phosphoethanolamine + H+ + Hexadecanoate (n-C16:0)  (cytosol)
   Genes: WP_092878672.1

126. Lysophospholipase L2 (2-acylglycerophosphoethanolamine, n-C16:1) (LPLIPAL2E161)
   2-Acyl-sn-glycero-3-phosphoethanolamine (n-C16:1) + H2O → Sn-Glycero-3-phosphoethanolamine + H+ + Hexadecenoate (n-C16:1)  (cytosol)
   Genes: WP_092878672.1

127. Lysophospholipase L2 (2-acylglycerophosphoethanolamine, n-C18:0) (LPLIPAL2E180), EC 3.1.1.5
   2-Acyl-sn-glycero-3-phosphoethanolamine (n-C18:0) + H2O → Sn-Glycero-3-phosphoethanolamine + H+ + Octadecanoate (n-C18:0)  (cytosol)
   Genes: WP_092878672.1

128. Lysophospholipase L2 (2-acylglycerophosphoethanolamine, n-C18:1) (LPLIPAL2E181)
   2-Acyl-sn-glycero-3-phosphoethanolamine (n-C18:1) + H2O → Sn-Glycero-3-phosphoethanolamine + H+ + Octadecenoate (n-C18:1)  (cytosol)
   Genes: WP_092878672.1

129. Lysophospholipase L2 (2-acylglycerophosphoglycerol, n-C12:0) (LPLIPAL2G120)
   2-Acyl-sn-glycero-3-phosphoglycerol (n-C12:0) + H2O → Dodecanoate (n-C12:0) + Glycerophosphoglycerol + H+  (cytosol)
   Genes: WP_092878672.1

130. Glycerophosphodiester phosphodiesterase (Glycerophosphoglycerol) (GPDDA4), EC 3.1.4.46
   Glycerophosphoglycerol + H2O → Glycerol + Glycerol 3-phosphate + H+  (cytosol)
   Genes: WP_092878157.1 or WP_092878828.1

131. Lysophospholipase L2 (2-acylglycerophosphoglycerol, n-C14:0) (LPLIPAL2G140)
   2-Acyl-sn-glycero-3-phosphoglycerol (n-C14:0) + H2O → Glycerophosphoglycerol + H+ + Tetradecanoate (n-C14:0)  (cytosol)
   Genes: WP_092878672.1

132. Lysophospholipase L2 (2-acylglycerophosphoglycerol, n-C14:1) (LPLIPAL2G141)
   2-Acyl-sn-glycero-3-phosphoglycerol (n-C14:1) + H2O → Glycerophosphoglycerol + H+ + Tetradecenoate (n-C14:1)  (cytosol)
   Genes: WP_092878672.1

133. Lysophospholipase L2 (2-acylglycerophosphoglycerol, n-C16:0) (LPLIPAL2G160)
   2-Acyl-sn-glycero-3-phosphoglycerol (n-C16:0) + H2O → Glycerophosphoglycerol + H+ + Hexadecanoate (n-C16:0)  (cytosol)
   Genes: WP_092878672.1

134. Lysophospholipase L2 (2-acylglycerophosphoglycerol, n-C16:1) (LPLIPAL2G161)
   2-Acyl-sn-glycero-3-phosphoglycerol (n-C16:1) + H2O → Glycerophosphoglycerol + H+ + Hexadecenoate (n-C16:1)  (cytosol)
   Genes: WP_092878672.1

135. Lysophospholipase L2 (2-acylglycerophosphoglycerol, n-C18:0) (LPLIPAL2G180)
   2-Acyl-sn-glycero-3-phosphoglycerol (n-C18:0) + H2O → Glycerophosphoglycerol + H+ + Octadecanoate (n-C18:0)  (cytosol)
   Genes: WP_092878672.1

136. Lysophospholipase L2 (2-acylglycerophosphoglycerol, n-C18:1) (LPLIPAL2G181)
   2-Acyl-sn-glycero-3-phosphoglycerol (n-C18:1) + H2O → Glycerophosphoglycerol + H+ + Octadecenoate (n-C18:1)  (cytosol)
   Genes: WP_092878672.1

137. Phosphatidylglycerol phosphate phosphatase (periplasm, n-C14:0) (PGPP120pp), EC 3.1.3.27
   H2O + Phosphatidylglycerophosphate (didodecanoyl, n-C12:0) → Phosphatidylglycerol (didodecanoyl, n-C12:0) + Phosphate  (periplasm)
   Genes: WP_092874693.1 or WP_092877878.1

138. Cardiolipin synthase (periplasmic, n-C12:0) (CLPNS120pp)
   2 Phosphatidylglycerol (didodecanoyl, n-C12:0) ⇌ Cardiolipin (tetradodecanoyl, n-C12:0) + Glycerol  (periplasm)
   Genes: WP_092874117.1 or WP_092878383.1

139. Cardiolipin hydrolase (periplasm, n-C12:0) (CLPNH120pp)
   Cardiolipin (tetradodecanoyl, n-C12:0) + H2O → H+ + 1,2-didodecanoyl-sn-glycerol 3-phosphate + Phosphatidylglycerol (didodecanoyl, n-C12:0)  (periplasm)

140. Phospholipase A1 (phosphatidate, n-C12:0) (periplasm) (PLIPA1A120pp), EC 3.1.1.32
   H2O + 1,2-didodecanoyl-sn-glycerol 3-phosphate → 2-dodecanoyl-sn-glycerol 3-phosphate + Dodecanoate (n-C12:0)  (periplasm)
   Genes: WP_092878678.1

141. Phospholipase A2 (phosphatidate, n-C12:0) (periplasm) (PLIPA2A120pp), EC 3.1.1.4
   H2O + 1,2-didodecanoyl-sn-glycerol 3-phosphate → 1-dodecanoyl-sn-glycerol 3-phosphate + Dodecanoate (n-C12:0) + H+  (periplasm)
   Genes: WP_092878678.1

142. Lysophospholipase L1 (2-acylglycerophosphotidate, n-C12:0) (periplasm) (LPLIPAL1A120pp), EC 3.1.1.5
   1-dodecanoyl-sn-glycerol 3-phosphate + H2O → Dodecanoate (n-C12:0) + Glycerol 3-phosphate + H+  (periplasm)
   Genes: WP_092878022.1

143. Phospholipase A1 (phosphatidylglycerol, n-C12:0) (periplasm) (PLIPA1G120pp)
   H2O + Phosphatidylglycerol (didodecanoyl, n-C12:0) → 2-Acyl-sn-glycero-3-phosphoglycerol (n-C12:0) + Dodecanoate (n-C12:0) + H+  (periplasm)
   Genes: WP_092878678.1

144. Phospholipase A2 (phosphatidylglycerol, n-C12:0) (periplasm) (PLIPA2G120pp)
   H2O + Phosphatidylglycerol (didodecanoyl, n-C12:0) → 1-Acyl-sn-glycero-3-phosphoglycerol (n-C12:0) + Dodecanoate (n-C12:0) + H+  (periplasm)
   Genes: WP_092878678.1

145. Lysophospholipase L1 (2-acylglycerophosphoglycerol, n-C12:0) (periplasm) (LPLIPAL1G120pp)
   1-Acyl-sn-glycero-3-phosphoglycerol (n-C12:0) + H2O → Dodecanoate (n-C12:0) + Glycerophosphoglycerol + H+  (periplasm)
   Genes: WP_092878022.1

146. Glycerophosphodiester phosphodiesterase (Glycerophosphoglycerol) (GPDDA4pp), EC 3.1.4.46
   Glycerophosphoglycerol + H2O → Glycerol + Glycerol 3-phosphate + H+  (periplasm)
   Genes: WP_092878828.1

147. Cardiolipin synthase (periplasmic, n-C14:0) (CLPNS140pp)
   2 Phosphatidylglycerol (ditetradecanoyl, n-C14:0) ⇌ Cardiolipin (tetratetradecanoyl, n-C14:0) + Glycerol  (periplasm)
   Genes: WP_092874117.1 or WP_092878383.1

148. Cardiolipin hydrolase (periplasm, n-C14:0) (CLPNH140pp)
   Cardiolipin (tetratetradecanoyl, n-C14:0) + H2O → H+ + 1,2-ditetradecanoyl-sn-glycerol 3-phosphate + Phosphatidylglycerol (ditetradecanoyl, n-C14:0)  (periplasm)

149. Phospholipase A1 (phosphatidate, n-C14:0) (periplasm) (PLIPA1A140pp), EC 3.1.1.32
   H2O + 1,2-ditetradecanoyl-sn-glycerol 3-phosphate → 2-tetradecanoyl-sn-glycerol 3-phosphate + Tetradecanoate (n-C14:0)  (periplasm)
   Genes: WP_092878678.1

150. Phospholipase A2 (phosphatidate, n-C14:0) (periplasm) (PLIPA2A140pp), EC 3.1.1.4
   H2O + 1,2-ditetradecanoyl-sn-glycerol 3-phosphate → 1-tetradecanoyl-sn-glycerol 3-phosphate + H+ + Tetradecanoate (n-C14:0)  (periplasm)
   Genes: WP_092878678.1

151. Lysophospholipase L1 (2-acylglycerophosphotidate, n-C14:0) (periplasm) (LPLIPAL1A140pp), EC 3.1.1.5
   1-tetradecanoyl-sn-glycerol 3-phosphate + H2O → Glycerol 3-phosphate + H+ + Tetradecanoate (n-C14:0)  (periplasm)
   Genes: WP_092878022.1

152. Phospholipase A1 (phosphatidylglycerol, n-C14:0) (periplasm) (PLIPA1G140pp)
   H2O + Phosphatidylglycerol (ditetradecanoyl, n-C14:0) → 2-Acyl-sn-glycero-3-phosphoglycerol (n-C14:0) + H+ + Tetradecanoate (n-C14:0)  (periplasm)
   Genes: WP_092878678.1

153. Phospholipase A2 (phosphatidylglycerol, n-C14:0) (periplasm) (PLIPA2G140pp)
   H2O + Phosphatidylglycerol (ditetradecanoyl, n-C14:0) → 1-Acyl-sn-glycero-3-phosphoglycerol (n-C14:0) + H+ + Tetradecanoate (n-C14:0)  (periplasm)
   Genes: WP_092878678.1

154. Lysophospholipase L1 (2-acylglycerophosphoglycerol, n-C14:0) (periplasm) (LPLIPAL1G140pp)
   1-Acyl-sn-glycero-3-phosphoglycerol (n-C14:0) + H2O → Glycerophosphoglycerol + H+ + Tetradecanoate (n-C14:0)  (periplasm)
   Genes: WP_092878022.1

155. Cardiolipin synthase (periplasmic, n-C14:1) (CLPNS141pp)
   2 Phosphatidylglycerol (ditetradec-7-enoyl, n-C14:1) ⇌ Cardiolipin (tetratetradec-7-enoyl, n-C14:1) + Glycerol  (periplasm)
   Genes: WP_092874117.1 or WP_092878383.1

156. Cardiolipin hydrolase (periplasm, n-C14:1) (CLPNH141pp)
   Cardiolipin (tetratetradec-7-enoyl, n-C14:1) + H2O → H+ + 1,2-ditetradec-7-enoyl-sn-glycerol 3-phosphate + Phosphatidylglycerol (ditetradec-7-enoyl, n-C14:1)  (periplasm)

157. Phospholipase A1 (phosphatidate, n-C14:1) (periplasm) (PLIPA1A141pp), EC 3.1.1.32
   H2O + 1,2-ditetradec-7-enoyl-sn-glycerol 3-phosphate → 2-tetradec-7-enoyl-sn-glycerol 3-phosphate + Tetradecenoate (n-C14:1)  (periplasm)
   Genes: WP_092878678.1

158. Phospholipase A2 (phosphatidate, n-C14:1) (periplasm) (PLIPA2A141pp), EC 3.1.1.4
   H2O + 1,2-ditetradec-7-enoyl-sn-glycerol 3-phosphate → 1-tetradec-7-enoyl-sn-glycerol 3-phosphate + H+ + Tetradecenoate (n-C14:1)  (periplasm)
   Genes: WP_092878678.1

159. Lysophospholipase L1 (2-acylglycerophosphotidate, n-C14:1) (periplasm) (LPLIPAL1A141pp), EC 3.1.1.5
   1-tetradec-7-enoyl-sn-glycerol 3-phosphate + H2O → Glycerol 3-phosphate + H+ + Tetradecenoate (n-C14:1)  (periplasm)
   Genes: WP_092878022.1

160. Phospholipase A1 (phosphatidylglycerol, n-C14:1) (periplasm) (PLIPA1G141pp)
   H2O + Phosphatidylglycerol (ditetradec-7-enoyl, n-C14:1) → 2-Acyl-sn-glycero-3-phosphoglycerol (n-C14:1) + H+ + Tetradecenoate (n-C14:1)  (periplasm)
   Genes: WP_092878678.1

161. Phospholipase A2 (phosphatidylglycerol, n-C14:1) (periplasm) (PLIPA2G141pp)
   H2O + Phosphatidylglycerol (ditetradec-7-enoyl, n-C14:1) → 1-Acyl-sn-glycero-3-phosphoglycerol (n-C14:1) + H+ + Tetradecenoate (n-C14:1)  (periplasm)
   Genes: WP_092878678.1

162. Lysophospholipase L1 (2-acylglycerophosphoglycerol, n-C14:1) (periplasm) (LPLIPAL1G141pp)
   1-Acyl-sn-glycero-3-phosphoglycerol (n-C14:1) + H2O → Glycerophosphoglycerol + H+ + Tetradecenoate (n-C14:1)  (periplasm)
   Genes: WP_092878022.1

163. Cardiolipin synthase (periplasmic, n-C16:0) (CLPNS160pp)
   2 Phosphatidylglycerol (dihexadecanoyl, n-C16:0) ⇌ Cardiolipin (tetrahexadecanoyl, n-C16:0) + Glycerol  (periplasm)
   Genes: WP_092874117.1 or WP_092878383.1

164. Cardiolipin hydrolase (periplasm, n-C16:0) (CLPNH160pp)
   Cardiolipin (tetrahexadecanoyl, n-C16:0) + H2O → H+ + 1,2-dihexadecanoyl-sn-glycerol 3-phosphate + Phosphatidylglycerol (dihexadecanoyl, n-C16:0)  (periplasm)

165. Phospholipase A1 (phosphatidate, n-C16:0) (periplasm) (PLIPA1A160pp), EC 3.1.1.32
   H2O + 1,2-dihexadecanoyl-sn-glycerol 3-phosphate → 2-hexadecanoyl-sn-glycerol 3-phosphate + Hexadecanoate (n-C16:0)  (periplasm)
   Genes: WP_092878678.1

166. Phospholipase A2 (phosphatidate, n-C16:0) (periplasm) (PLIPA2A160pp), EC 3.1.1.4
   H2O + 1,2-dihexadecanoyl-sn-glycerol 3-phosphate → 1-hexadecanoyl-sn-glycerol 3-phosphate + H+ + Hexadecanoate (n-C16:0)  (periplasm)
   Genes: WP_092878678.1

167. Lysophospholipase L1 (2-acylglycerophosphotidate, n-C16:0) (periplasm) (LPLIPAL1A160pp), EC 3.1.1.5
   1-hexadecanoyl-sn-glycerol 3-phosphate + H2O → Glycerol 3-phosphate + H+ + Hexadecanoate (n-C16:0)  (periplasm)
   Genes: WP_092878022.1

168. Phospholipase A1 (phosphatidylglycerol, n-C16:0) (periplasm) (PLIPA1G160pp)
   H2O + Phosphatidylglycerol (dihexadecanoyl, n-C16:0) → 2-Acyl-sn-glycero-3-phosphoglycerol (n-C16:0) + H+ + Hexadecanoate (n-C16:0)  (periplasm)
   Genes: WP_092878678.1

169. Phospholipase A2 (phosphatidylglycerol, n-C16:0) (periplasm) (PLIPA2G160pp)
   H2O + Phosphatidylglycerol (dihexadecanoyl, n-C16:0) → 1-Acyl-sn-glycero-3-phosphoglycerol (n-C16:0) + H+ + Hexadecanoate (n-C16:0)  (periplasm)
   Genes: WP_092878678.1

170. Lysophospholipase L1 (2-acylglycerophosphoglycerol, n-C16:0) (periplasm) (LPLIPAL1G160pp)
   1-Acyl-sn-glycero-3-phosphoglycerol (n-C16:0) + H2O → Glycerophosphoglycerol + H+ + Hexadecanoate (n-C16:0)  (periplasm)
   Genes: WP_092878022.1

171. Cardiolipin synthase (periplasmic, n-C16:1) (CLPNS161pp)
   2 Phosphatidylglycerol (dihexadec-9-enoyl, n-C16:1) ⇌ Cardiolipin (tetrahexadec-9-enoyl, n-C16:1) + Glycerol  (periplasm)
   Genes: WP_092874117.1 or WP_092878383.1

172. Cardiolipin hydrolase (periplasm, n-C16:1) (CLPNH161pp)
   Cardiolipin (tetrahexadec-9-enoyl, n-C16:1) + H2O → H+ + 1,2-dihexadec-9-enoyl-sn-glycerol 3-phosphate + Phosphatidylglycerol (dihexadec-9-enoyl, n-C16:1)  (periplasm)

173. Phospholipase A1 (phosphatidate, n-C16:1) (periplasm) (PLIPA1A161pp)
   H2O + 1,2-dihexadec-9-enoyl-sn-glycerol 3-phosphate → 2-hexadec-9-enoyl-sn-glycerol 3-phosphate + Hexadecenoate (n-C16:1)  (periplasm)
   Genes: WP_092878678.1

174. Phospholipase A2 (phosphatidate, n-C16:1) (periplasm) (PLIPA2A161pp)
   H2O + 1,2-dihexadec-9-enoyl-sn-glycerol 3-phosphate → 1-hexadec-9-enoyl-sn-glycerol 3-phosphate + H+ + Hexadecenoate (n-C16:1)  (periplasm)
   Genes: WP_092878678.1

175. Lysophospholipase L1 (2-acylglycerophosphotidate, n-C16:1) (periplasm) (LPLIPAL1A161pp)
   1-hexadec-9-enoyl-sn-glycerol 3-phosphate + H2O → Glycerol 3-phosphate + H+ + Hexadecenoate (n-C16:1)  (periplasm)
   Genes: WP_092878022.1

176. Phospholipase A1 (phosphatidylglycerol, n-C16:1) (periplasm) (PLIPA1G161pp)
   H2O + Phosphatidylglycerol (dihexadec-9-enoyl, n-C16:1) → 2-Acyl-sn-glycero-3-phosphoglycerol (n-C16:1) + H+ + Hexadecenoate (n-C16:1)  (periplasm)
   Genes: WP_092878678.1

177. Phospholipase A2 (phosphatidylglycerol, n-C16:1) (periplasm) (PLIPA2G161pp)
   H2O + Phosphatidylglycerol (dihexadec-9-enoyl, n-C16:1) → 1-Acyl-sn-glycero-3-phosphoglycerol (n-C16:1) + H+ + Hexadecenoate (n-C16:1)  (periplasm)
   Genes: WP_092878678.1

178. Lysophospholipase L1 (2-acylglycerophosphoglycerol, n-C16:1) (periplasm) (LPLIPAL1G161pp)
   1-Acyl-sn-glycero-3-phosphoglycerol (n-C16:1) + H2O → Glycerophosphoglycerol + H+ + Hexadecenoate (n-C16:1)  (periplasm)
   Genes: WP_092878022.1

179. Cardiolipin synthase (periplasmic, n-C18:0) (CLPNS180pp)
   2 Phosphatidylglycerol (dioctadecanoyl, n-C18:0) ⇌ Cardiolipin (tetraoctadecanoyl, n-C18:0) + Glycerol  (periplasm)
   Genes: WP_092874117.1 or WP_092878383.1

180. Cardiolipin hydrolase (periplasm, n-C18:0) (CLPNH180pp)
   Cardiolipin (tetraoctadecanoyl, n-C18:0) + H2O → H+ + 1,2-dioctadecanoyl-sn-glycerol 3-phosphate + Phosphatidylglycerol (dioctadecanoyl, n-C18:0)  (periplasm)

181. Phospholipase A1 (phosphatidate, n-C18:0) (periplasm) (PLIPA1A180pp), EC 3.1.1.32
   H2O + 1,2-dioctadecanoyl-sn-glycerol 3-phosphate → 2-octadecanoyl-sn-glycerol 3-phosphate + Octadecanoate (n-C18:0)  (periplasm)
   Genes: WP_092878678.1

182. Phospholipase A2 (phosphatidate, n-C18:0) (periplasm) (PLIPA2A180pp), EC 3.1.1.4
   H2O + 1,2-dioctadecanoyl-sn-glycerol 3-phosphate → 1-octadecanoyl-sn-glycerol 3-phosphate + H+ + Octadecanoate (n-C18:0)  (periplasm)
   Genes: WP_092878678.1

183. Lysophospholipase L1 (2-acylglycerophosphotidate, n-C18:0) (periplasm) (LPLIPAL1A180pp), EC 3.1.1.5
   1-octadecanoyl-sn-glycerol 3-phosphate + H2O → Glycerol 3-phosphate + H+ + Octadecanoate (n-C18:0)  (periplasm)
   Genes: WP_092878022.1

184. Phospholipase A1 (phosphatidylglycerol, n-C18:0) (periplasm) (PLIPA1G180pp)
   H2O + Phosphatidylglycerol (dioctadecanoyl, n-C18:0) → 2-Acyl-sn-glycero-3-phosphoglycerol (n-C18:0) + H+ + Octadecanoate (n-C18:0)  (periplasm)
   Genes: WP_092878678.1

185. Phospholipase A2 (phosphatidylglycerol, n-C18:0) (periplasm) (PLIPA2G180pp)
   H2O + Phosphatidylglycerol (dioctadecanoyl, n-C18:0) → 1-Acyl-sn-glycero-3-phosphoglycerol (n-C18:0) + H+ + Octadecanoate (n-C18:0)  (periplasm)
   Genes: WP_092878678.1

186. Lysophospholipase L1 (2-acylglycerophosphoglycerol, n-C18:0) (periplasm) (LPLIPAL1G180pp)
   1-Acyl-sn-glycero-3-phosphoglycerol (n-C18:0) + H2O → Glycerophosphoglycerol + H+ + Octadecanoate (n-C18:0)  (periplasm)
   Genes: WP_092878022.1

187. Cardiolipin synthase (periplasmic, n-C18:1) (CLPNS181pp)
   2 Phosphatidylglycerol (dioctadec-11-enoyl, n-C18:1) ⇌ Cardiolipin (tetraoctadec-11-enoyl, n-C18:1) + Glycerol  (periplasm)
   Genes: WP_092874117.1 or WP_092878383.1

188. Cardiolipin hydrolase (periplasm, n-C18:1) (CLPNH181pp)
   Cardiolipin (tetraoctadec-11-enoyl, n-C18:1) + H2O → H+ + 1,2-dioctadec-11-enoyl-sn-glycerol 3-phosphate + Phosphatidylglycerol (dioctadec-11-enoyl, n-C18:1)  (periplasm)

189. Phosphatidate phosphatase (periplasmic, n-C18:1) (PAPA181pp)
   H2O + 1,2-dioctadec-11-enoyl-sn-glycerol 3-phosphate → 1,2-Diacyl-sn-glycerol (dioctadec-11-enoyl, n-C18:1) + Phosphate  (periplasm)
   Genes: WP_092874693.1

190. Phospholipase A1 (phosphatidate, n-C18:1) (periplasm) (PLIPA1A181pp)
   H2O + 1,2-dioctadec-11-enoyl-sn-glycerol 3-phosphate → 2-octadec-11-enoyl-sn-glycerol 3-phosphate + Octadecenoate (n-C18:1)  (periplasm)
   Genes: WP_092878678.1

191. Phospholipase A2 (phosphatidate, n-C18:1) (periplasm) (PLIPA2A181pp)
   H2O + 1,2-dioctadec-11-enoyl-sn-glycerol 3-phosphate → 1-octadec-11-enoyl-sn-glycerol 3-phosphate + H+ + Octadecenoate (n-C18:1)  (periplasm)
   Genes: WP_092878678.1

192. Lysophospholipase L1 (2-acylglycerophosphotidate, n-C18:1) (periplasm) (LPLIPAL1A181pp)
   1-octadec-11-enoyl-sn-glycerol 3-phosphate + H2O → Glycerol 3-phosphate + H+ + Octadecenoate (n-C18:1)  (periplasm)
   Genes: WP_092878022.1

193. Phospholipase A1 (phosphatidylglycerol, n-C18:1) (periplasm) (PLIPA1G181pp)
   H2O + Phosphatidylglycerol (dioctadec-11-enoyl, n-C18:1) → 2-Acyl-sn-glycero-3-phosphoglycerol (n-C18:1) + H+ + Octadecenoate (n-C18:1)  (periplasm)
   Genes: WP_092878678.1

194. Phospholipase A2 (phosphatidylglycerol, n-C18:1) (periplasm) (PLIPA2G181pp)
   H2O + Phosphatidylglycerol (dioctadec-11-enoyl, n-C18:1) → 1-Acyl-sn-glycero-3-phosphoglycerol (n-C18:1) + H+ + Octadecenoate (n-C18:1)  (periplasm)
   Genes: WP_092878678.1

195. Lysophospholipase L1 (2-acylglycerophosphoglycerol, n-C18:1) (periplasm) (LPLIPAL1G181pp)
   1-Acyl-sn-glycero-3-phosphoglycerol (n-C18:1) + H2O → Glycerophosphoglycerol + H+ + Octadecenoate (n-C18:1)  (periplasm)
   Genes: WP_092878022.1

196. Phosphatidylglycerol phosphate phosphatase (periplasm, n-C14:0) (PGPP140pp)
   H2O + Phosphatidylglycerophosphate (ditetradecanoyl, n-C14:0) → Phosphatidylglycerol (ditetradecanoyl, n-C14:0) + Phosphate  (periplasm)
   Genes: WP_092874693.1 or WP_092877878.1

197. Phosphatidylglycerol phosphate phosphatase (periplasm, n-C14:1) (PGPP141pp)
   H2O + Phosphatidylglycerophosphate (ditetradec-7-enoyl, n-C14:1) → Phosphatidylglycerol (ditetradec-7-enoyl, n-C14:1) + Phosphate  (periplasm)
   Genes: WP_092874693.1 or WP_092877878.1

198. Phosphatidylglycerol phosphate phosphatase (periplasm, n-C16:0) (PGPP160pp), EC 3.1.3.27
   H2O + Phosphatidylglycerophosphate (dihexadecanoyl, n-C16:0) → Phosphatidylglycerol (dihexadecanoyl, n-C16:0) + Phosphate  (periplasm)
   Genes: WP_092874693.1 or WP_092877878.1

199. Phosphatidylglycerol phosphate phosphatase (periplasm, n-C16:1) (PGPP161pp), EC 3.1.3.27
   H2O + Phosphatidylglycerophosphate (dihexadec-9-enoyl, n-C16:1) → Phosphatidylglycerol (dihexadec-9-enoyl, n-C16:1) + Phosphate  (periplasm)
   Genes: WP_092874693.1 or WP_092877878.1

200. Phosphatidylglycerol phosphate phosphatase (periplasm, n-C18:0) (PGPP180pp), EC 3.1.3.27
   H2O + Phosphatidylglycerophosphate (dioctadecanoyl, n-C18:0) → Phosphatidylglycerol (dioctadecanoyl, n-C18:0) + Phosphate  (periplasm)
   Genes: WP_092874693.1 or WP_092877878.1

201. Phosphatidylglycerol phosphate phosphatase (periplasm, n-C18:1) (PGPP181pp), EC 3.1.3.27
   H2O + Phosphatidylglycerophosphate (dioctadec-11-enoyl, n-C18:1) → Phosphatidylglycerol (dioctadec-11-enoyl, n-C18:1) + Phosphate  (periplasm)
   Genes: WP_092874693.1 or WP_092877878.1

202. Phospholipase A1 (phosphatidylethanolamine, n-C12:0) (periplasm) (PLIPA1E120pp)
   H2O + Phosphatidylethanolamine (didodecanoyl, n-C12:0) → 2-Acyl-sn-glycero-3-phosphoethanolamine (n-C12:0) + Dodecanoate (n-C12:0) + H+  (periplasm)
   Genes: WP_092878678.1

203. Phospholipase A1 (phosphatidylethanolamine, n-C14:0) (periplasm) (PLIPA1E140pp)
   H2O + Phosphatidylethanolamine (ditetradecanoyl, n-C14:0) → 2-Acyl-sn-glycero-3-phosphoethanolamine (n-C14:0) + H+ + Tetradecanoate (n-C14:0)  (periplasm)
   Genes: WP_092878678.1

204. Phospholipase A1 (phosphatidylethanolamine, n-C14:1) (periplasm) (PLIPA1E141pp)
   H2O + Phosphatidylethanolamine (ditetradec-7-enoyl, n-C14:1) → 2-Acyl-sn-glycero-3-phosphoethanolamine (n-C14:1) + H+ + Tetradecenoate (n-C14:1)  (periplasm)
   Genes: WP_092878678.1

205. Phospholipase A1 (phosphatidylethanolamine, n-C16:0) (periplasm) (PLIPA1E160pp), EC 3.1.1.32
   H2O + Phosphatidylethanolamine (dihexadecanoyl, n-C16:0) → 2-Acyl-sn-glycero-3-phosphoethanolamine (n-C16:0) + H+ + Hexadecanoate (n-C16:0)  (periplasm)
   Genes: WP_092878678.1

206. Phospholipase A1 (phosphatidylethanolamine, n-C16:1) (periplasm) (PLIPA1E161pp)
   H2O + Phosphatidylethanolamine (dihexadec-9enoyl, n-C16:1) → 2-Acyl-sn-glycero-3-phosphoethanolamine (n-C16:1) + H+ + Hexadecenoate (n-C16:1)  (periplasm)
   Genes: WP_092878678.1

207. Phospholipase A1 (phosphatidylethanolamine, n-C18:0) (periplasm) (PLIPA1E180pp), EC 3.1.1.32
   H2O + Phosphatidylethanolamine (dioctadecanoyl, n-C18:0) → 2-Acyl-sn-glycero-3-phosphoethanolamine (n-C18:0) + H+ + Octadecanoate (n-C18:0)  (periplasm)
   Genes: WP_092878678.1

208. Phospholipase A1 (phosphatidylethanolamine, n-C18:1) (periplasm) (PLIPA1E181pp)
   H2O + Phosphatidylethanolamine (dioctadec-11-enoyl, n-C18:1) → 2-Acyl-sn-glycero-3-phosphoethanolamine (n-C18:1) + H+ + Octadecenoate (n-C18:1)  (periplasm)
   Genes: WP_092878678.1

209. Phospholipase A2 (phosphatidylethanolamine, n-C12:0) (periplasm) (PLIPA2E120pp)
   H2O + Phosphatidylethanolamine (didodecanoyl, n-C12:0) → 1-Acyl-sn-glycero-3-phosphoethanolamine (n-C12:0) + Dodecanoate (n-C12:0) + H+  (periplasm)
   Genes: WP_092878678.1

210. Lysophospholipase L1 (2-acylglycerophosphoethanolamine, n-C12:0) (periplasm) (LPLIPAL1E120pp)
   1-Acyl-sn-glycero-3-phosphoethanolamine (n-C12:0) + H2O → Dodecanoate (n-C12:0) + Sn-Glycero-3-phosphoethanolamine + H+  (periplasm)
   Genes: WP_092878022.1

211. Glycerophosphodiester phosphodiesterase (Glycerophosphoethanolamine) (GPDDA2pp), EC 3.1.4.46
   Sn-Glycero-3-phosphoethanolamine + H2O → Ethanolamine + Glycerol 3-phosphate + H+  (periplasm)
   Genes: WP_092878828.1

212. Phospholipase A2 (phosphatidylethanolamine, n-C14:0) (periplasm) (PLIPA2E140pp)
   H2O + Phosphatidylethanolamine (ditetradecanoyl, n-C14:0) → 1-Acyl-sn-glycero-3-phosphoethanolamine (n-C14:0) + H+ + Tetradecanoate (n-C14:0)  (periplasm)
   Genes: WP_092878678.1

213. Lysophospholipase L1 (2-acylglycerophosphoethanolamine, n-C14:0) (periplasm) (LPLIPAL1E140pp)
   1-Acyl-sn-glycero-3-phosphoethanolamine (n-C14:0) + H2O → Sn-Glycero-3-phosphoethanolamine + H+ + Tetradecanoate (n-C14:0)  (periplasm)
   Genes: WP_092878022.1

214. Phospholipase A2 (phosphatidylethanolamine, n-C14:1) (periplasm) (PLIPA2E141pp)
   H2O + Phosphatidylethanolamine (ditetradec-7-enoyl, n-C14:1) → 1-Acyl-sn-glycero-3-phosphoethanolamine (n-C14:1) + H+ + Tetradecenoate (n-C14:1)  (periplasm)
   Genes: WP_092878678.1

215. Lysophospholipase L1 (2-acylglycerophosphoethanolamine, n-C14:1) (periplasm) (LPLIPAL1E141pp)
   1-Acyl-sn-glycero-3-phosphoethanolamine (n-C14:1) + H2O → Sn-Glycero-3-phosphoethanolamine + H+ + Tetradecenoate (n-C14:1)  (periplasm)
   Genes: WP_092878022.1

216. Phospholipase A2 (phosphatidylethanolamine, n-C16:0) (periplasm) (PLIPA2E160pp)
   H2O + Phosphatidylethanolamine (dihexadecanoyl, n-C16:0) → 1-Acyl-sn-glycero-3-phosphoethanolamine (n-C16:0) + H+ + Hexadecanoate (n-C16:0)  (periplasm)
   Genes: WP_092878678.1

217. Lysophospholipase L1 (2-acylglycerophosphoethanolamine, n-C16:0) (periplasm) (LPLIPAL1E160pp)
   1-Acyl-sn-glycero-3-phosphoethanolamine (n-C16:0) + H2O → Sn-Glycero-3-phosphoethanolamine + H+ + Hexadecanoate (n-C16:0)  (periplasm)
   Genes: WP_092878022.1

218. Phospholipase A2 (phosphatidylethanolamine, n-C16:1) (periplasm) (PLIPA2E161pp)
   H2O + Phosphatidylethanolamine (dihexadec-9enoyl, n-C16:1) → 1-Acyl-sn-glycero-3-phosphoethanolamine (n-C16:1) + H+ + Hexadecenoate (n-C16:1)  (periplasm)
   Genes: WP_092878678.1

219. Lysophospholipase L1 (2-acylglycerophosphoethanolamine, n-C16:1) (periplasm) (LPLIPAL1E161pp)
   1-Acyl-sn-glycero-3-phosphoethanolamine (n-C16:1) + H2O → Sn-Glycero-3-phosphoethanolamine + H+ + Hexadecenoate (n-C16:1)  (periplasm)
   Genes: WP_092878022.1

220. Phospholipase A2 (phosphatidylethanolamine, n-C18:0) (periplasm) (PLIPA2E180pp)
   H2O + Phosphatidylethanolamine (dioctadecanoyl, n-C18:0) → 1-Acyl-sn-glycero-3-phosphoethanolamine (n-C18:0) + H+ + Octadecanoate (n-C18:0)  (periplasm)
   Genes: WP_092878678.1

221. Lysophospholipase L1 (2-acylglycerophosphoethanolamine, n-C18:0) (periplasm) (LPLIPAL1E180pp)
   1-Acyl-sn-glycero-3-phosphoethanolamine (n-C18:0) + H2O → Sn-Glycero-3-phosphoethanolamine + H+ + Octadecanoate (n-C18:0)  (periplasm)
   Genes: WP_092878022.1

222. Phospholipase A2 (phosphatidylethanolamine, n-C18:1) (periplasm) (PLIPA2E181pp)
   H2O + Phosphatidylethanolamine (dioctadec-11-enoyl, n-C18:1) → 1-Acyl-sn-glycero-3-phosphoethanolamine (n-C18:1) + H+ + Octadecenoate (n-C18:1)  (periplasm)
   Genes: WP_092878678.1

223. Lysophospholipase L1 (2-acylglycerophosphoethanolamine, n-C18:1) (periplasm) (LPLIPAL1E181pp)
   1-Acyl-sn-glycero-3-phosphoethanolamine (n-C18:1) + H2O → Sn-Glycero-3-phosphoethanolamine + H+ + Octadecenoate (n-C18:1)  (periplasm)
   Genes: WP_092878022.1